# Photosynthesis > photophosphorylation > cytochrome b6/f complex > assembly > assembly factor (DAC)

Organism: Miscanthus sinensis
Source: MapMan bin assignment (PLAZA 5.0)

Genes assigned to this bin (2):
- Misin05G304100
- MisinT419900

Identifier: 1.1.2.9.6
Parent bin: Photosynthesis > photophosphorylation > cytochrome b6/f complex > assembly
